Solute transport > channels > CorA family > metal cation transporter (MRS/MGT)
Vaccinium macrocarpon, MapMan bin assignment (PLAZA 5.0)

Identifier: 24.3.3.1
Parent bin: Solute transport > channels > CorA family

Genes assigned to this bin (15):
vmacro08405 vmacro19876 vmacro16848 vmacro19540 vmacro03848 vmacro01736 vmacro14866 vmacro01755 vmacro19887 vmacro12774 vmacro01756 vmacro12773 vmacro19060 vmacro03234 vmacro10427
